Cell cycle organisation > organelle division > mitochondrion and peroxisome division
Digitaria exilis, MapMan bin assignment (PLAZA 5.0)

Identifier: 13.6.2
Parent bin: Cell cycle organisation > organelle division
Child terms with annotated genes: Cell cycle organisation > organelle division > mitochondrion and peroxisome division > dynamin-like protein (DRP3) (4); Cell cycle organisation > organelle division > mitochondrion and peroxisome division > DRP3-recruiting factor (FIS1) (6); Cell cycle organisation > organelle division > mitochondrion and peroxisome division > mitochondrial fission factor (NETWORK/ELM1) (6); Cell cycle organisation > organelle division > mitochondrion and peroxisome division > peroxisomal fission factor (PEX11) (5); Cell cycle organisation > organelle division > mitochondrion and peroxisome division > PEX11-repression factor (FHA3) (2)

Cell cycle organisation > organelle division > mitochondrion and peroxisome division > dynamin-like protein (DRP3) (4):
Dexi5A01G0036950, Dexi7B01G0005080, Dexi7A01G0004110, Dexi5B01G0036830

Cell cycle organisation > organelle division > mitochondrion and peroxisome division > DRP3-recruiting factor (FIS1) (6):
Dexi5B01G0038720 Dexi3B01G0026200 Dexi5A01G0039000 Dexi9B01G0034080 Dexi9A01G0035410 Dexi3A01G0025500

Cell cycle organisation > organelle division > mitochondrion and peroxisome division > mitochondrial fission factor (NETWORK/ELM1) (6):
- Dexi7B01G0006910
- Dexi1A01G0016270
- Dexi1A01G0016060
- Dexi7A01G0006010
- Dexi1B01G0014920
- Dexi1B01G0015170

Cell cycle organisation > organelle division > mitochondrion and peroxisome division > peroxisomal fission factor (PEX11) (5):
Dexi4A01G0001510 Dexi4B01G0001650 Dexi9A01G0049060 Dexi9B01G0037010 Dexi9B01G0048510

Cell cycle organisation > organelle division > mitochondrion and peroxisome division > PEX11-repression factor (FHA3) (2):
Dexi9A01G0010320, Dexi9B01G0009920
